Pathway: ABC transporters - Phalacrocorax aristotelis (European shag)
KEGG pathway parx02010
Organism: Phalacrocorax aristotelis (European shag) (Eukaryotes > Animals > Birds > other Neoaves)
Derived from the reference map by orthology, which does not show that the pathway is active here.
Only part of this genome's gene assignments is listed here.
Class: Environmental Information Processing > Membrane transport

[Genes]
- CFTR (142051724): cystic fibrosis transmembrane conductance regulator [K05031; EC 5.6.1.6]
- ABCC8 (142057850): ATP-binding cassette subfamily C (CFTR/MRP) member 8 [K05032]
- ABCC9 (142066480): ATP-binding cassette subfamily C (CFTR/MRP) member 9 [K05033]
- ABCA7 (142049551): ATP-binding cassette, subfamily A (ABC1), member 1 [K05641]
- ABCA1 (142050214): ATP-binding cassette, subfamily A (ABC1), member 1 [K05641]
- ABCA3 (142062826): ATP-binding cassette, subfamily A (ABC1), member 3 [K05643]
- ABCA4 (142058399): ATP-binding cassette, subfamily A (ABC1), member 4 [K05644]
- ABCA13 (142053149): ATP-binding cassette sub-family A member 13 [K05647]
- TAP1 (142049054): ATP-binding cassette, subfamily B (MDR/TAP), member 2 [K05653; EC 7.4.2.14]
- TAP2 (142049053): ATP-binding cassette, subfamily B (MDR/TAP), member 3 [K05654; EC 7.4.2.14]
- ABCB9 (142064961): ABC-type oligopeptide transporter ABCB9 [K05656]
- 142052528: ATP-binding cassette, subfamily B (MDR/TAP), member 1 [K05658; EC 7.6.2.2]
- ABCB5 (142052630): ATP-binding cassette, subfamily B (MDR/TAP), member 5 [K05660]
- ABCB6 (142057357): ATP-binding cassette, subfamily B (MDR/TAP), member 6 [K05661]
- ABCB7 (142062996): ATP-binding cassette, subfamily B (MDR/TAP), member 7 [K05662]
- 142062582: ATP-binding cassette, subfamily C (CFTR/MRP), member 1 [K05665; EC 7.6.2.3]
- ABCC3 (142065465): ATP-binding cassette, subfamily C (CFTR/MRP), member 3 [K05667]
- ABCC5 (142059874): ATP-binding cassette, subfamily C (CFTR/MRP), member 5 [K05668]
- 142062583: ATP-binding cassette, subfamily C (CFTR/MRP), member 6 [K05669]
- 142061187: ATP-binding cassette, subfamily C (CFTR/MRP), member 13 [K05670]
- ABCC4 (142055618): ATP-binding cassette, subfamily C (CFTR/MRP), member 4 [K05673]
- ABCC10 (142055370): ATP-binding cassette, subfamily C (CFTR/MRP), member 10 [K05674]
- ABCD2 (142051794): ATP-binding cassette, subfamily D (ALD), member 2 [K05676; EC 7.6.2.4]
- ABCD3 (142059377): ATP-binding cassette, subfamily D (ALD), member 3 [K05677; EC 7.6.2.4]
- ABCD4 (142061876): ATP-binding cassette, subfamily D (ALD), member 4 [K05678; EC 7.6.2.8]
- ABCG1 (142059938): ATP-binding cassette, subfamily G (WHITE), member 1 [K05679]
- ABCG4 (142067623): ATP-binding cassette, subfamily G (WHITE), member 4 [K05680]
- ABCG2 (142056113): ATP-binding cassette, subfamily G (WHITE), member 2 [K05681]
- 142063632: ATP-binding cassette, subfamily G (WHITE), member 2 [K05681]
- ABCG5 (142055285): ATP-binding cassette, subfamily G (WHITE), member 5 (sterolin 1) [K05683]
- ABCG8 (142055284): ATP-binding cassette, subfamily G (WHITE), member 8 (sterolin 2) [K05684]
